L-leucine biosynthesis in Suipraeoptans intestinalis

Class: Amino-acid biosynthesis. Proteins placed by automatic annotation (unreviewed entries).

Sub-pathway: L-leucine from 3-methyl-2-oxobutanoate
Step 1 of 4: 2-isopropylmalate synthase (EC 2.3.3.13). Genes: leuA (FYJ34_01775, A0A6N7UYW2)
  3-methyl-2-oxobutanoate + acetyl-CoA + H2O = (2S)-2-isopropylmalate + CoA + H(+) [RHEA:21524]
Step 2 of 4: 3-isopropylmalate dehydratase (EC 4.2.1.33). Genes: leuD (FYJ34_02580, A0A6N7UR88), leuC (FYJ34_02585, A0A6N7US16)
  (2R,3S)-3-isopropylmalate = (2S)-2-isopropylmalate [RHEA:32287]
Step 3 of 4: 3-isopropylmalate dehydrogenase (EC 1.1.1.85). Genes: leuB (FYJ34_11175, A0A6N7V2M2)
  (2R,3S)-3-isopropylmalate + NAD(+) = 4-methyl-2-oxopentanoate + CO2 + NADH [RHEA:32271]
Step 4 of 4: branched-chain-amino-acid transaminase (EC 2.6.1.42). Genes: FYJ34_10575 (A0A6N7V458)
  L-isoleucine + 2-oxoglutarate = (S)-3-methyl-2-oxopentanoate + L-glutamate [RHEA:24801]
  L-leucine + 2-oxoglutarate = 4-methyl-2-oxopentanoate + L-glutamate [RHEA:18321]
  L-valine + 2-oxoglutarate = 3-methyl-2-oxobutanoate + L-glutamate [RHEA:24813]
